Pathway: C5-Branched dibasic acid metabolism - Microbacterium schleiferi
KEGG pathway msf00660
Organism: Microbacterium schleiferi (Prokaryotes > Bacteria > Actinomycetota > Microbacterium)
Genes are placed on KEGG's reference pathway by orthology. The organism may not use every step.
Class: Metabolism > Carbohydrate metabolism

[Isoleucine biosynthesis, pyruvate => 2-oxobutanoate (module M00535, partly present)]
1) Pyruvate => (R)-2-Methylmalate. Reaction R07399. No gene is listed for this step.
2) (R)-2-Methylmalate <=> 2-Methylmaleate. (R)-2-Methylmalate <=> 2-Methylmaleate + H2O (R03896, EC 4.2.1.35). Catalysed by 3-isopropylmalate/(R)-2-methylmalate dehydratase large subunit: leuC (IT882_09310); 3-isopropylmalate/(R)-2-methylmalate dehydratase small subunit: leuD (IT882_09305).
3) 2-Methylmaleate <=> D-erythro-3-Methylmalate. 2-Methylmaleate + H2O <=> D-erythro-3-Methylmalate (R03898, EC 4.2.1.35). Catalysed by 3-isopropylmalate/(R)-2-methylmalate dehydratase large subunit: leuC; 3-isopropylmalate/(R)-2-methylmalate dehydratase small subunit: leuD.
4) D-erythro-3-Methylmalate <=> 2-Oxobutanoate. 2-Oxobutanoate + CO2 + NADH + H+ <=> D-erythro-3-Methylmalate + NAD+ (R00994, EC 1.1.1.85). Catalysed by 3-isopropylmalate dehydrogenase: IT882_09675.

[Further reactions]
Pyruvate => Parapyruvate. Parapyruvate <=> 2 Pyruvate (R00008, EC 4.1.3.17). Catalysed by 4-hydroxy-4-methyl-2-oxoglutarate aldolase: ligK (IT882_15455).
Pyruvate => (S)-2-Acetolactate. (S)-2-Acetolactate + CO2 <=> 2 Pyruvate (R00226, EC 2.2.1.6). Catalysed by acetolactate synthase I/III small subunit: ilvN (IT882_09710).
(S)-2-Acetolactate => (R)-Acetoin. (S)-2-Acetolactate <=> (R)-Acetoin + CO2 (R02948, EC 4.1.1.5). Catalysed by acetolactate decarboxylase: budA (IT882_14290).
Itaconate <=> Itaconyl-CoA. ATP + Itaconate + CoA <=> ADP + Orthophosphate + Itaconyl-CoA (R02404, EC 6.2.1.5). Catalysed by succinyl-CoA synthetase alpha subunit: sucD (IT882_03095); succinyl-CoA synthetase beta subunit: sucC (IT882_03090).
